Tricarboxylic acid cycle in Imshaugia aleurites

Class: Carbohydrate metabolism. Proteins placed by automatic annotation (unreviewed entries).

Sub-pathway: succinate from succinyl-CoA (ligase route)
Step 1 of 1: succinate--CoA ligase (ADP-forming) (EC 6.2.1.5). Genes: TCA9 (IMSHALPRED_005163, A0A8H3IN66)
  succinate + ATP + CoA = succinyl-CoA + ADP + phosphate [RHEA:17661]

Sub-pathway: fumarate from succinate (eukaryal route)
Step 1 of 1: succinate dehydrogenase (EC 1.3.5.1). Genes: SDH2 (IMSHALPRED_009619, A0A8H3G3M5), SDH1 (IMSHALPRED_004799, A0A8H3IGK5)
  a quinone + succinate = fumarate + a quinol [RHEA:40523]

Not placed at a step:
Other members. Genes: TCA8 (IMSHALPRED_000116, A0A8H3EKI0), IMSHALPRED_002635 (A0A8H3F1Y1)
